Dimethylallyl diphosphate biosynthesis in Clostridium homopropionicum DSM 5847

Class: Isoprenoid biosynthesis. Proteins placed by automatic annotation (unreviewed entries).

Sub-pathway: dimethylallyl diphosphate from (2E)-4-hydroxy-3-methylbutenyl diphosphate
Step 1 of 1: 4-hydroxy-3-methylbut-2-enyl diphosphate reductase (EC 1.17.7.4). Genes: ispH (CLHOM_04970, A0A0L6ZD51)
  isopentenyl diphosphate + 2 oxidized [2Fe-2S]-[ferredoxin] + H2O = (2E)-4-hydroxy-3-methylbut-2-enyl diphosphate + 2 reduced [2Fe-2S]-[ferredoxin] + 2 H(+) [RHEA:24488]
  dimethylallyl diphosphate + 2 oxidized [2Fe-2S]-[ferredoxin] + H2O = (2E)-4-hydroxy-3-methylbut-2-enyl diphosphate + 2 reduced [2Fe-2S]-[ferredoxin] + 2 H(+) [RHEA:24825]
